# RNA polymerase - Acetobacter vaccinii
KEGG pathway acek03020
Organism: Acetobacter vaccinii (Prokaryotes > Bacteria > Alphaproteobacteria > Acetobacter)
Derived from the reference map by orthology, which does not show that the pathway is active here.
Only part of this genome's gene assignments is listed here.
Class: Genetic Information Processing > Transcription

Genes
  FLP30_00490: DNA-directed RNA polymerase subunit alpha [K03040; EC 2.7.7.6]
  rpoB (FLP30_00640): DNA-directed RNA polymerase subunit beta [K03043; EC 2.7.7.6]
  rpoC (FLP30_00635): DNA-directed RNA polymerase subunit beta' [K03046; EC 2.7.7.6]
